Organism: Vaccinium macrocarpon
Source: MapMan bin assignment (PLAZA 5.0)

Genes assigned to this bin (1):
- vmacro10157

MapMan bin: RNA biosynthesis > organelle machinery > RNA polymerase activities > plastid-encoded RNA polymerase (PEP) complex > regulatory co-factor components > component TAC15
Identifier: 15.6.1.2.3.5
Parent bin: RNA biosynthesis > organelle machinery > RNA polymerase activities > plastid-encoded RNA polymerase (PEP) complex > regulatory co-factor components
